Protein modification > glycosylation > N-linked glycosylation > complex N-glycan maturation > class-I alpha-mannosidase I
Sequoiadendron giganteum, MapMan bin assignment (PLAZA 5.0)

Identifier: 18.1.1.6.3
Parent bin: Protein modification > glycosylation > N-linked glycosylation > complex N-glycan maturation

Genes assigned to this bin (2):
- SEGI_09599
- SEGI_13907
